nucleotide metabolism > synthesis > PRS-PP
Physcomitrium patens, MapMan bin assignment (MapMan 3, cosmoss V1.6)

Identifier: 23.1.3
Parent bin: nucleotide metabolism > synthesis

Genes assigned to this bin (11):
Pp1s42_193V6.2, Pp1s152_123V6.1, Pp1s403_8V6.1, Pp1s224_47V6.1, Pp1s42_193V6.3, Pp1s80_57V6.1, Pp1s212_43V6.2, Pp1s123_105V6.1, Pp1s42_193V6.1, Pp1s42_193V6.4, Pp1s212_43V6.1
